UDP-alpha-D-glucuronate biosynthesis in Yeosuana aromativorans

Class: Nucleotide-sugar biosynthesis. Proteins placed by automatic annotation (unreviewed entries).

Sub-pathway: UDP-alpha-D-glucuronate from UDP-alpha-D-glucose
Step 1 of 1: UDP-glucose 6-dehydrogenase (EC 1.1.1.22). Genes: ugd (GCM10007962_26320, A0A8J3BMX5)
  UDP-alpha-D-glucose + 2 NAD(+) + H2O = UDP-alpha-D-glucuronate + 2 NADH + 3 H(+) [RHEA:23596]
